A KEGG organism pathway
Organism: Talpa occidentalis (Iberian mole) (Eukaryotes > Animals > Mammals > Eulipotyphla)
Derived from the reference map by orthology, which does not show that the pathway is active here.

Reaction sequence 1:
1) Acetyl-CoA + Oxaloacetate <=> Citrate. Citrate + CoA <=> Acetyl-CoA + H2O + Oxaloacetate (R00351, EC 2.3.3.1). Catalysed by citrate synthase: CS (119248058).
2) Citrate <=> Isocitrate. Citrate <=> cis-Aconitate + H2O (R01325, EC 4.2.1.3). Catalysed by aconitate hydratase: ACO1 (119231292), ACO2 (119247215). Then: Isocitrate <=> cis-Aconitate + H2O (R01900, EC 4.2.1.3). Catalysed by aconitate hydratase: ACO1, ACO2. Alternatively: Citrate <=> Isocitrate (R01324, EC 4.2.1.3). Catalysed by aconitate hydratase: ACO1, ACO2.
3) Isocitrate => 2-Oxoglutarate. Isocitrate + NADP+ <=> Oxalosuccinate + NADPH + H+ (R01899, EC 1.1.1.42). Catalysed by isocitrate dehydrogenase: IDH2 (119244232), IDH1 (119256155). Then: Oxalosuccinate <=> 2-Oxoglutarate + CO2 (R00268, EC 1.1.1.42). Catalysed by isocitrate dehydrogenase: IDH2, IDH1. Alternatively: Isocitrate + NADP+ <=> 2-Oxoglutarate + CO2 + NADPH + H+ (R00267, EC 1.1.1.42). Catalysed by isocitrate dehydrogenase: IDH2, IDH1. Alternatively: Isocitrate + NAD+ <=> 2-Oxoglutarate + CO2 + NADH + H+ (R00709, EC 1.1.1.41). Catalysed by isocitrate dehydrogenase (NAD+): IDH3B (119234891), IDH3A (119244275), IDH3G (119245805), 119255427.
4) 2-Oxoglutarate + Enzyme N6-(lipoyl)lysine => [Dihydrolipoyllysine-residue succinyltransferase] S-succinyldihydrolipoyllysine. 2-Oxoglutarate + Thiamin diphosphate <=> 3-Carboxy-1-hydroxypropyl-ThPP + CO2 (R00621, EC 1.2.4.2). Catalysed by 2-oxoglutarate dehydrogenase E1 component: OGDH (119231304), OGDHL (119233778). Then: 3-Carboxy-1-hydroxypropyl-ThPP + Enzyme N6-(lipoyl)lysine <=> [Dihydrolipoyllysine-residue succinyltransferase] S-succinyldihydrolipoyllysine + Thiamin diphosphate (R03316, EC 1.2.4.2). Catalysed by 2-oxoglutarate dehydrogenase E1 component: OGDH, OGDHL. Alternatively: 2-Oxoglutarate + Enzyme N6-(lipoyl)lysine <=> [Dihydrolipoyllysine-residue succinyltransferase] S-succinyldihydrolipoyllysine + CO2 (R01700, EC 1.2.4.2). Catalysed by 2-oxoglutarate dehydrogenase E1 component: OGDH, OGDHL.
5) [Dihydrolipoyllysine-residue succinyltransferase] S-succinyldihydrolipoyllysine <=> Succinyl-CoA + Enzyme N6-(dihydrolipoyl)lysine. Succinyl-CoA + Enzyme N6-(dihydrolipoyl)lysine <=> CoA + [Dihydrolipoyllysine-residue succinyltransferase] S-succinyldihydrolipoyllysine (R02570, EC 2.3.1.61). Catalysed by 2-oxoglutarate dehydrogenase E2 component (dihydrolipoamide succinyltransferase): DLST (119239362).
6) Enzyme N6-(dihydrolipoyl)lysine <=> Enzyme N6-(lipoyl)lysine. Enzyme N6-(dihydrolipoyl)lysine + NAD+ <=> Enzyme N6-(lipoyl)lysine + NADH + H+ (R07618, EC 1.8.1.4). Catalysed by dihydrolipoyl dehydrogenase: DLD (119245545).
7) Succinyl-CoA <=> Succinate. GTP + Succinate + CoA <=> GDP + Orthophosphate + Succinyl-CoA (R00432, EC 6.2.1.4). Catalysed by succinyl-CoA synthetase alpha subunit: SUCLG1 (119259119); succinyl-CoA synthetase beta subunit: SUCLG2 (119230882), SUCLA2 (119258912). Alternatively: ITP + Succinate + CoA <=> IDP + Orthophosphate + Succinyl-CoA (R00727, EC 6.2.1.4). Catalysed by succinyl-CoA synthetase alpha subunit: SUCLG1; succinyl-CoA synthetase beta subunit: SUCLG2, SUCLA2.
8) Succinate <=> Fumarate. Quinone + Succinate <=> Hydroquinone + Fumarate (R02164, EC 1.3.5.1). Catalysed by succinate dehydrogenase (ubiquinone) flavoprotein subunit: SDHA (119260772); succinate dehydrogenase (ubiquinone) iron-sulfur subunit: SDHB (119235469); succinate dehydrogenase (ubiquinone) cytochrome b560 subunit: SDHC (119241369); succinate dehydrogenase (ubiquinone) membrane anchor subunit: SDHD (119240674).
9) Fumarate <=> (S)-Malate. (S)-Malate <=> Fumarate + H2O (R01082, EC 4.2.1.2). Catalysed by fumarate hydratase, class II: FH (119244509).
10) (S)-Malate <=> Oxaloacetate. (S)-Malate + NAD+ <=> Oxaloacetate + NADH + H+ (R00342, EC 1.1.1.37). Catalysed by malate dehydrogenase: MDH1 (119258991); malate dehydrogenase: MDH2 (119241535).

Reaction sequence 2:
1) Pyruvate + Thiamin diphosphate => 2-(alpha-Hydroxyethyl)thiamine diphosphate. Pyruvate + Thiamin diphosphate <=> 2-(alpha-Hydroxyethyl)thiamine diphosphate + CO2 (R00014, EC 1.2.4.1). Catalysed by pyruvate dehydrogenase E1 component subunit alpha: 119260801, 119260804, PDHA1 (119246292); pyruvate dehydrogenase E1 component subunit beta: PDHB (119230533).
2) 2-(alpha-Hydroxyethyl)thiamine diphosphate + Enzyme N6-(lipoyl)lysine <=> [Dihydrolipoyllysine-residue acetyltransferase] S-acetyldihydrolipoyllysine + Thiamin diphosphate (R03270, EC 1.2.4.1). Catalysed by pyruvate dehydrogenase E1 component subunit alpha: 119260801, 119260804, PDHA1; pyruvate dehydrogenase E1 component subunit beta: PDHB.
3) [Dihydrolipoyllysine-residue acetyltransferase] S-acetyldihydrolipoyllysine <=> Acetyl-CoA + Enzyme N6-(dihydrolipoyl)lysine. Acetyl-CoA + Enzyme N6-(dihydrolipoyl)lysine <=> CoA + [Dihydrolipoyllysine-residue acetyltransferase] S-acetyldihydrolipoyllysine (R02569, EC 2.3.1.12). Catalysed by pyruvate dehydrogenase E2 component (dihydrolipoyllysine-residue acetyltransferase): DLAT (119240669), 119253258.
Alternative to steps 1-3: Pyruvate => Acetyl-CoA. Pyruvate + CoA + NAD+ <=> Acetyl-CoA + CO2 + NADH + H+ (R00209, EC 1.2.1.104). Catalysed by pyruvate dehydrogenase E1 component subunit alpha: 119260801, 119260804, PDHA1; pyruvate dehydrogenase E1 component subunit beta: PDHB; dihydrolipoyl dehydrogenase: DLD; pyruvate dehydrogenase E2 component (dihydrolipoyllysine-residue acetyltransferase): DLAT, 119253258.
4) Enzyme N6-(dihydrolipoyl)lysine <=> Enzyme N6-(lipoyl)lysine. Reaction R07618 (DLD), as in step 6 of reaction sequence 1.

Further reactions:
Acetyl-CoA + Oxaloacetate <=> Citrate. ATP + Citrate + CoA <=> ADP + Orthophosphate + Acetyl-CoA + Oxaloacetate (R00352, EC 2.3.3.8). Catalysed by ATP citrate (pro-S)-lyase: ACLY (119232995).
Oxaloacetate => Phosphoenolpyruvate. GTP + Oxaloacetate <=> GDP + Phosphoenolpyruvate + CO2 (R00431, EC 4.1.1.32). Catalysed by phosphoenolpyruvate carboxykinase (GTP): PCK2 (119238940), PCK1 (119254664).
Oxaloacetate => Phosphoenolpyruvate. ITP + Oxaloacetate <=> IDP + Phosphoenolpyruvate + CO2 (R00726, EC 4.1.1.32). Catalysed by phosphoenolpyruvate carboxykinase (GTP): PCK2, PCK1.
Pyruvate => Oxaloacetate. ATP + Pyruvate + HCO3- <=> ADP + Orthophosphate + Oxaloacetate (R00344, EC 6.4.1.1). Catalysed by pyruvate carboxylase: PC (119249922).

Compounds on the reference map, across all species:
Pyruvate; Acetyl-CoA; 2-Oxoglutarate; Oxaloacetate; Succinate; Thiamin diphosphate; Phosphoenolpyruvate; Succinyl-CoA; Fumarate; (S)-Malate; Citrate; Isocitrate; cis-Aconitate; 2-(alpha-Hydroxyethyl)thiamine diphosphate; Oxalosuccinate; 3-Carboxy-1-hydroxypropyl-ThPP; Enzyme N6-(lipoyl)lysine; Enzyme N6-(dihydrolipoyl)lysine; [Dihydrolipoyllysine-residue succinyltransferase] S-succinyldihydrolipoyllysine; [Dihydrolipoyllysine-residue acetyltransferase] S-acetyldihydrolipoyllysine

Name of this pathway: Citrate cycle (TCA cycle) - Talpa occidentalis (Iberian mole)
KEGG pathway tod00020
Class: Metabolism > Carbohydrate metabolism

The citrate cycle (TCA cycle, Krebs cycle) is an important aerobic pathway for the final steps of the oxidation of carbohydrates and fatty acids. The cycle starts with acetyl-CoA, the activated form of acetate, derived from glycolysis and pyruvate oxidation for carbohydrates and from beta oxidation of fatty acids. The two-carbon acetyl group in acetyl-CoA is transferred to the four-carbon compound of oxaloacetate to form the six-carbon compound of citrate. In a series of reactions two carbons in citrate are oxidized to CO2 and the reaction pathway supplies NADH for use in the oxidative phosphorylation and other metabolic processes. The pathway also supplies important precursor metabolites including 2-oxoglutarate. At the end of the cycle the remaining four-carbon part is transformed back to oxaloacetate. According to the genome sequence data, many organisms seem to lack genes for the full cycle, but contain genes for specific segments.

Modules complete in this genome:
Citrate cycle, first carbon oxidation, oxaloacetate => 2-oxoglutarate (M00010)
Citrate cycle, second carbon oxidation, 2-oxoglutarate => oxaloacetate (M00011)
Gluconeogenesis, oxaloacetate => fructose-6P (M00003)
Citrate cycle (TCA cycle, Krebs cycle) (M00009)
Pyruvate oxidation, pyruvate => acetyl-CoA (M00307)

Related pathways:
Glycolysis / Gluconeogenesis; Ascorbate and aldarate metabolism; Fatty acid biosynthesis; Fatty acid elongation; Fatty acid degradation; Oxidative phosphorylation; Arginine biosynthesis; Alanine, aspartate and glutamate metabolism; Valine, leucine and isoleucine degradation; Tyrosine metabolism; D-Amino acid metabolism; Glyoxylate and dicarboxylate metabolism
